MapMan bin: RNA biosynthesis > RNA polymerase II-dependent transcription > transcription co-activation > TAF module shared with SAGA/TFIId complexes > component TAF12
Species: Panicum hallii
Database: MapMan bin assignment (PLAZA 5.0)
Identifier: 15.3.4.1.5
Parent bin: RNA biosynthesis > RNA polymerase II-dependent transcription > transcription co-activation > TAF module shared with SAGA/TFIId complexes

Genes assigned to this bin (3):
- Pahal.2G095300
- Pahal.5G082800
- Pahal.5G091900
